One subsystem of Gut microbiome atlas model msp_0201, a genome-scale metabolic model of Akkermansia sp. KLE1605 (metagenomic species pangenome msp_0201): 12 reactions.
The model file names no subsystems; reactions are grouped by the subsystem or pathway that their identifiers have in BiGG, VMH, KEGG or MetaCyc, so a group may be only a fragment of its pathway.

- CTP + 1,2-diacyl-sn-glycerol 3-phosphate ⇌ PPi + CDP-diacylglycerol in the cytosol. CTP:phosphatidate cytidyltransferase (EC 2.7.7.41), no gene assigned.
- Glycerol-3-phosphate + CDP-diacylglycerol → CMP + Phosphatidylglycerophosphate in the cytosol. CDPdiacylglycerol:sn-glycerol-3-phosphate 3-phosphatidyltransferase (EC 2.7.8.5), no gene assigned.
- H2O + Phosphatidylglycerophosphate → Phosphate + H+ + Phosphatidylglycerol in the cytosol. Phosphatidylglycerophosphate phosphohydrolase (EC 3.1.3.27), no gene assigned.
- 2 Phosphatidylglycerol ⇌ Glycerol + Cardiolipin in the cytosol. cardiolipin synthase (EC 2.7.8.-), no gene assigned.
- H+ + ps_BS → CO2 + Phosphatidylethanolamine in the cytosol. Phsophatidyl-L-serine carboxy-lyase (EC 4.1.1.65), no gene assigned.
- S-Adenosyl-L-methionine + Phosphatidylethanolamine → S-Adenosyl-homocysteine + H+ + Phosphatidyl-N-methylethanolamine in the cytosol. S-Adenosyl-L-methionine:phosphatidylethanolamine N-methyltransferase (EC 2.1.1.17), no gene assigned.
- S-Adenosyl-homocysteine + H+ + Lecithin → S-Adenosyl-L-methionine + Phosphatidyl-N-dimethylethanolamine in the cytosol. S-Adenosyl-L-methionine:phosphatidyl-N-methylethanolamine (EC 2.1.1.71), no gene assigned.
- S-Adenosyl-L-methionine + Phosphatidyl-N-methylethanolamine ⇌ S-Adenosyl-homocysteine + Phosphatidyl-N-dimethylethanolamine in the cytosol. S-Adenosyl-L-methionine:phosphatidyl-N-methylethanolamine (EC 2.1.1.71), no gene assigned.
- NADH + H+ + Glycerone-phosphate → NAD + Glycerol-3-phosphate in the cytosol. sn-Glycerol-3-phosphate:NAD+ 2-oxidoreductase (EC 1.1.1.8, 1.1.1.94, 1.1.1.261), no gene assigned.
- FAD + Glycerol-3-phosphate ⇌ Glycerone-phosphate + FADH2 in the cytosol. sn-Glycerol-3-phosphate:(acceptor) 2-oxidoreductase (EC 1.1.99.5), no gene assigned.
- NADPH + H+ + Glycerone-phosphate → NADP + Glycerol-3-phosphate in the cytosol. sn-Glycerol-3-phosphate:NADP+ 2-oxidoreductase (EC 1.1.1.261, 1.1.1.94), no gene assigned.
- CTP + Glycerol-3-phosphate ⇌ PPi + CDPglycerol in the cytosol. CTP:sn-glycerol-3-phosphate cytidylyltransferase (EC 2.7.7.39), no gene assigned.

Subsystem: Glycerophospholipid metabolism